Organism: Vibrio sinaloensis DSM 21326. Proteins placed by automatic annotation (unreviewed entries).

Sub-pathway: dimethylallyl diphosphate from (2E)-4-hydroxy-3-methylbutenyl diphosphate
Step 1 of 1: 4-hydroxy-3-methylbut-2-enyl diphosphate reductase (EC 1.17.7.4). Genes: ispH (VISI1226_18016, E8M771)
  dimethylallyl diphosphate + 2 oxidized [2Fe-2S]-[ferredoxin] + H2O = (2E)-4-hydroxy-3-methylbut-2-enyl diphosphate + 2 reduced [2Fe-2S]-[ferredoxin] + 2 H(+) [RHEA:24825]
  isopentenyl diphosphate + 2 oxidized [2Fe-2S]-[ferredoxin] + H2O = (2E)-4-hydroxy-3-methylbut-2-enyl diphosphate + 2 reduced [2Fe-2S]-[ferredoxin] + 2 H(+) [RHEA:24488]

Pathway: dimethylallyl diphosphate biosynthesis (isoprenoid biosynthesis) in Vibrio sinaloensis DSM 21326.
